Methylglyoxal degradation in Phialophora macrospora

Class: Secondary metabolite metabolism. Proteins placed by automatic annotation (unreviewed entries).

Sub-pathway: (R)-lactate from methylglyoxal
Step 2 of 2: hydroxyacylglutathione hydrolase (EC 3.1.2.6). Genes: PV04_09613 (A0A0D2CHI5)
  an S-(2-hydroxyacyl)glutathione + H2O = a 2-hydroxy carboxylate + glutathione + H(+) [RHEA:21864]

Not placed at a step:
Other members. Genes: PV04_09903 (A0A0D2DKX8)
